# D-Amino acid metabolism - Domibacillus sp. DTU_2020_1001157_1_SI_ALB_TIR_016
KEGG pathway dom00470
Organism: Domibacillus sp. DTU_2020_1001157_1_SI_ALB_TIR_016 (Prokaryotes > Bacteria > Bacilli > Domibacillus)
Projected from a reference pathway through KEGG orthologs, so not all of it need apply to this organism.
Class: Metabolism > Metabolism of other amino acids

Reactions:
* D-Arginine => D-Ornithine. D-Arginine + H2O <=> D-Ornithine + Urea (R02458, EC 3.5.3.10). Catalysed by guanidinobutyrase / D-arginase: speB (RRU94_00670), RRU94_08900.
* D-Ornithine <=> 5-Amino-2-oxopentanoic acid. D-Ornithine + 2-Oxo acid <=> 5-Amino-2-oxopentanoic acid + D-Amino acid (R02459, EC 2.6.1.21). Catalysed by D-alanine transaminase: dat (RRU94_09500).
* D-Arginine <=> 5-Guanidino-2-oxopentanoate. D-Arginine + 2-Oxo acid <=> 5-Guanidino-2-oxopentanoate + D-Amino acid (R02924, EC 2.6.1.21). Catalysed by D-alanine transaminase: dat.
* L-Alanine <=> D-Alanine (R00401, EC 5.1.1.1). Catalysed by alanine racemase: alr (RRU94_23370).
* D-Alanine <=> Pyruvate. D-Alanine + 2-Oxoglutarate <=> Pyruvate + D-Glutamate (R01148, EC 2.6.1.21). Catalysed by D-alanine transaminase: dat.
* D-Alanine => D-Alanyl-D-alanine. ATP + 2 D-Alanine <=> ADP + Orthophosphate + D-Alanyl-D-alanine (R01150, EC 6.3.2.4). Catalysed by D-alanine-D-alanine ligase: RRU94_23400.
* D-Alanine <=> Pyruvate. D-Amino acid + Pyruvate <=> 2-Oxo acid + D-Alanine (R01344, EC 2.6.1.21). Catalysed by D-alanine transaminase: dat.
* L-Aspartate <=> D-Aspartate (R00491, EC 5.1.1.13). Catalysed by aspartate racemase: RRU94_01310.
* D-Glutamine => D-Glutamate. D-Glutamine + H2O <=> D-Glutamate + Ammonia (R01579, EC 3.5.1.2). Catalysed by glutaminase: RRU94_06660; phosphoribosylformylglycinamidine synthase subunit PurQ / glutaminase: purQ (RRU94_22925).
* D-Glutamate => UDP-N-acetylmuramoyl-L-alanyl-D-glutamate. ATP + UDP-N-acetylmuramoyl-L-alanine + D-Glutamate <=> ADP + Orthophosphate + UDP-N-acetylmuramoyl-L-alanyl-D-glutamate (R02783, EC 6.3.2.9). Catalysed by UDP-N-acetylmuramoylalanine--D-glutamate ligase: murD (RRU94_20040).
* N-Acetyl-D-glutamate <=> N-Acetyl-L-glutamate (R13097, EC 5.1.1.25). Catalysed by L-Ala-D/L-Glu epimerase / N-acetyl-D-glutamate racemase: RRU94_08145.
* L-Glutamate <=> D-Glutamate (R00260, EC 5.1.1.3). Catalysed by glutamate racemase: racE (RRU94_13550).
* D-Serine <=> Pyruvate. D-Serine <=> Pyruvate + Ammonia (R00221, EC 4.3.1.18). Catalysed by D-serine dehydratase: RRU94_18090.
* D-Phenylalanine <=> Phenylpyruvate. D-Phenylalanine + 2-Oxoglutarate <=> Phenylpyruvate + D-Glutamate (R01582, EC 2.6.1.21). Catalysed by D-alanine transaminase: dat.
* LL-2,6-Diaminoheptanedioate <=> meso-2,6-Diaminoheptanedioate (R02735, EC 5.1.1.7). Catalysed by diaminopimelate epimerase: dapF (RRU94_16300).
* meso-2,6-Diaminoheptanedioate => L-Lysine. meso-2,6-Diaminoheptanedioate <=> L-Lysine + CO2 (R00451, EC 4.1.1.20). Catalysed by diaminopimelate decarboxylase: lysA (RRU94_14915).
* D-Lysine => 6-Amino-2-oxohexanoate. D-Lysine + 2-Oxo acid <=> 6-Amino-2-oxohexanoate + D-Amino acid (R02851, EC 2.6.1.21). Catalysed by D-alanine transaminase: dat.

Compounds on the reference map, across all species:
Pyruvate; L-Glutamate; 2-Oxoglutarate; Oxaloacetate; Glycine; L-Alanine; L-Lysine; L-Aspartate; L-Arginine; L-Glutamine; L-Serine; L-Methionine; L-Ornithine; L-Phenylalanine; Acetaldehyde; L-Cysteine; D-Alanine; Putrescine; L-Histidine; L-Proline; Phenylpyruvate; L-Threonine; D-Glutamate; D-Aspartate; 5-Aminopentanoate; 2,5-Dioxopentanoate; D-Ornithine; N-Acetyl-L-glutamate; LL-2,6-Diaminoheptanedioate; meso-2,6-Diaminoheptanedioate; UDP-N-acetylmuramoyl-L-alanyl-D-glutamate; D-Lysine; D-Serine; D-Proline; D-Arginine; D-Cysteine; D-Glutamine; D-Threonine; D-Methionine; D-Alanyl-D-alanine; 5-Amino-2-oxopentanoic acid; Hydroxyproline; 4-Methylthio-2-oxobutanoic acid; Bacitracin; Cadaverine; D-Lombricine; 5-Oxo-D-proline; D-Phenylalanine; N-Phospho-D-lombricine; 6-Amino-2-oxohexanoate; 2-Amino-4-oxopentanoic acid; cis-4-Hydroxy-D-proline; 1-Pyrroline-2-carboxylate; 5-Guanidino-2-oxopentanoate; 5-D-Glutamyl-D-glutamyl-peptide; (2R,4S)-2,4-Diaminopentanoate; O-D-Alanyl-poly(ribitol phosphate); 1-Pyrroline-4-hydroxy-2-carboxylate; D-Alanyl-alanyl-poly(glycerolphosphate); (2R,5S)-2,5-Diaminohexanoate; N-Acetyl-D-phenylalanine; 2-Amino-5-oxohexanoate; Linatine; 2-Oxo-4-hydroxy-5-aminovalerate; Pyrrole-2-carboxylate; D-Histidine; Staphylopine; (2S)-2-Amino-4-{[(1R)-1-carboxy-2-(1H-imidazol-4-yl)ethyl]amino}butanoate; N-Acetyl-D-glutamate

Related pathways:
* Glycolysis / Gluconeogenesis; Citrate cycle (TCA cycle); Alanine, aspartate and glutamate metabolism; Glycine, serine and threonine metabolism; Cysteine and methionine metabolism; Lysine biosynthesis; Lysine degradation; Arginine and proline metabolism; Histidine metabolism; Phenylalanine metabolism; Peptidoglycan biosynthesis; Pyruvate metabolism
